A KEGG organism pathway
Organism: Desulfovibrio fairfieldensis (Prokaryotes > Bacteria > Thermodesulfobacteriota > Desulfovibrio)
The steps and any description are KEGG's general ones. This genome's genes are matched to them by orthology.

[Genes]
AXF13_12470: acyltransferase [K19294]
AXF13_15470: serine acetyltransferase [K00640; EC 2.3.1.30]

Name of this pathway: Exopolysaccharide biosynthesis - Desulfovibrio fairfieldensis
KEGG pathway dfi00543
Class: Metabolism > Glycan biosynthesis and metabolism
